EMBL GEMs Mycoplasma meleagridis ATCC 25294: Transport, Outer Membrane
Organism: Mycoplasma meleagridis ATCC 25294
3 reactions.
The model file names no subsystems; reactions are grouped by the subsystem or pathway that their identifiers have in BiGG, VMH, KEGG or MetaCyc, so a group may be only a fragment of its pathway.

- Fe-enterobactin [extracellular space] + H+ [periplasm] → H+ [cytosol] + Fe-enterobactin [periplasm]. Fe-enterobactin transport via ton system (extracellular), no gene assigned.
- H+ [periplasm] + Salmochelin-S4-Fe-III [extracellular space] → H+ [cytosol] + Salmochelin-S4-Fe-III [periplasm]. Salmochelin S4 Fe III transport via ton system extracellular, no gene assigned.
- Uridine [extracellular space] ⇌ Uridine [periplasm]. Uridine transport via diffusion (extracellular to periplasm), no gene assigned.